Pathway: Pentose phosphate pathway - Nocardioides marmotae
KEGG pathway nmar00030
Organism: Nocardioides marmotae (Prokaryotes > Bacteria > Actinomycetota > Nocardioides)
Derived from the reference map by orthology, which does not show that the pathway is active here.
Only part of this genome's gene assignments is listed here.
Class: Metabolism > Carbohydrate metabolism

[Pentose phosphate pathway, oxidative phase, glucose-6P => ribulose-5P (module M00006, complete in this genome)]
1) beta-D-Glucose 6-phosphate => D-Glucono-1,5-lactone 6-phosphate. beta-D-Glucose 6-phosphate + NADP+ <=> D-Glucono-1,5-lactone 6-phosphate + NADPH + H+ (R02736, EC 1.1.1.363, 1.1.1.49). Catalysed by glucose-6-phosphate 1-dehydrogenase: zwf (HPC71_00185), zwf (HPC71_11690), zwf (HPC71_19985). Alternatively: beta-D-Glucose 6-phosphate + NAD+ <=> D-Glucono-1,5-lactone 6-phosphate + NADH + H+ (R10907, EC 1.1.1.363). Catalysed by glucose-6-phosphate 1-dehydrogenase: zwf.
2) D-Glucono-1,5-lactone 6-phosphate => 6-Phospho-D-gluconate. D-Glucono-1,5-lactone 6-phosphate + H2O <=> 6-Phospho-D-gluconate (R02035, EC 3.1.1.31). Catalysed by 6-phosphogluconolactonase: pgl (HPC71_09840).
3) 6-Phospho-D-gluconate => D-Ribulose 5-phosphate. 6-Phospho-D-gluconate + NADP+ <=> D-Ribulose 5-phosphate + CO2 + NADPH + H+ (R01528, EC 1.1.1.44). Catalysed by 6-phosphogluconate dehydrogenase: gnd (HPC71_00025). Alternatively: 6-Phospho-D-gluconate + NAD+ <=> D-Ribulose 5-phosphate + CO2 + NADH + H+ (R10221, EC 1.1.1.343). Catalysed by 6-phosphogluconate dehydrogenase: gnd.

[Entner-Doudoroff pathway, glucose-6P => glyceraldehyde-3P + pyruvate (module M00008, complete in this genome)]
1) beta-D-Glucose 6-phosphate => D-Glucono-1,5-lactone 6-phosphate. Reaction R02736 (zwf), as in step 1 of module M00006.
2) D-Glucono-1,5-lactone 6-phosphate => 6-Phospho-D-gluconate. Reaction R02035 (pgl), as in step 2 of module M00006.
3) 6-Phospho-D-gluconate => 2-Dehydro-3-deoxy-6-phospho-D-gluconate. 6-Phospho-D-gluconate <=> 2-Dehydro-3-deoxy-6-phospho-D-gluconate + H2O (R02036, EC 4.2.1.12). Catalysed by phosphogluconate dehydratase: HPC71_00190.
4) 2-Dehydro-3-deoxy-6-phospho-D-gluconate <=> D-Glyceraldehyde 3-phosphate + Pyruvate (R05605, EC 4.1.2.14). Catalysed by 2-dehydro-3-deoxyphosphogluconate aldolase / (4S)-4-hydroxy-2-oxoglutarate aldolase: eda (HPC71_00195).

[Pentose phosphate pathway, non-oxidative phase, fructose-6P => ribose-5P (module M00007, complete in this genome)]
1) D-Fructose 6-phosphate + D-Glyceraldehyde 3-phosphate <=> D-Erythrose 4-phosphate + D-Xylulose 5-phosphate. Reaction R01067.
2) D-Erythrose 4-phosphate + D-Fructose 6-phosphate <=> Sedoheptulose 7-phosphate + D-Glyceraldehyde 3-phosphate. Sedoheptulose 7-phosphate + D-Glyceraldehyde 3-phosphate <=> D-Erythrose 4-phosphate + D-Fructose 6-phosphate (R08575, EC 2.2.1.2). Catalysed by transaldolase: tal (HPC71_09850).
3) Sedoheptulose 7-phosphate + D-Glyceraldehyde 3-phosphate <=> D-Ribose 5-phosphate + D-Xylulose 5-phosphate. Reaction R01641.
4) D-Xylulose 5-phosphate <=> D-Ribulose 5-phosphate. D-Ribulose 5-phosphate <=> D-Xylulose 5-phosphate (R01529, EC 5.1.3.1). Catalysed by ribulose-phosphate 3-epimerase: rpe (HPC71_12000).
5) D-Ribulose 5-phosphate <=> D-Ribose 5-phosphate. D-Ribose 5-phosphate <=> D-Ribulose 5-phosphate (R01056, EC 5.3.1.6). Catalysed by ribose 5-phosphate isomerase B: HPC71_06360.

[Pentose phosphate pathway (Pentose phosphate cycle) (module M00004, partly present)]
1) beta-D-Glucose 6-phosphate => D-Glucono-1,5-lactone 6-phosphate. Reaction R02736 (zwf), as in step 1 of module M00006. Alternatively: Reaction R10907 (zwf), as in step 1 of module M00006.
2) D-Glucono-1,5-lactone 6-phosphate => 6-Phospho-D-gluconate. Reaction R02035 (pgl), as in step 2 of module M00006.
3) 6-Phospho-D-gluconate => D-Ribulose 5-phosphate. Reaction R01528 (gnd), as in step 3 of module M00006. Alternatively: Reaction R10221 (gnd), as in step 3 of module M00006.
4) D-Ribulose 5-phosphate <=> D-Xylulose 5-phosphate. Reaction R01529 (rpe), as in step 4 of module M00007.
5) From the product of step 3: D-Ribulose 5-phosphate <=> D-Ribose 5-phosphate. Reaction R01056 (HPC71_06360), as in step 5 of module M00007.
6) D-Ribose 5-phosphate + D-Xylulose 5-phosphate <=> Sedoheptulose 7-phosphate + D-Glyceraldehyde 3-phosphate. Reaction R01641.
7) Sedoheptulose 7-phosphate + D-Glyceraldehyde 3-phosphate <=> D-Erythrose 4-phosphate + D-Fructose 6-phosphate. Reaction R08575 (tal), as in step 2 of module M00007.
8) D-Erythrose 4-phosphate + D-Xylulose 5-phosphate <=> D-Fructose 6-phosphate + D-Glyceraldehyde 3-phosphate. Reaction R01067.
9) D-Fructose 6-phosphate <=> alpha-D-Glucose 6-phosphate. alpha-D-Glucose 6-phosphate <=> D-Fructose 6-phosphate (R13199, EC 5.3.1.9). Catalysed by glucose-6-phosphate isomerase: pgi (HPC71_09845).
10) alpha-D-Glucose 6-phosphate <=> beta-D-Glucose 6-phosphate (R02739, EC 5.3.1.9). Catalysed by glucose-6-phosphate isomerase: pgi.

[Formaldehyde assimilation, ribulose monophosphate pathway (module M00345, partly present)]
1) D-Ribulose 5-phosphate + Formaldehyde <=> D-arabino-Hex-3-ulose 6-phosphate. Reaction R05338.
2) D-arabino-Hex-3-ulose 6-phosphate <=> D-Fructose 6-phosphate. Reaction R05339.
3) D-Fructose 6-phosphate => D-Fructose 1,6-bisphosphate. ATP + D-Fructose 6-phosphate <=> ADP + D-Fructose 1,6-bisphosphate (R00756, EC 2.7.1.11). Catalysed by ATP-dependent phosphofructokinase / diphosphate-dependent phosphofructokinase: HPC71_07840.
4) D-Fructose 1,6-bisphosphate <=> D-Glyceraldehyde 3-phosphate. D-Fructose 1,6-bisphosphate <=> Glycerone phosphate + D-Glyceraldehyde 3-phosphate (R01068, EC 4.1.2.13). Catalysed by fructose-bisphosphate aldolase, class II: fbaA (HPC71_19145).

[Further reactions]
- D-Fructose 6-phosphate <=> D-Fructose 1,6-bisphosphate. Diphosphate + D-Fructose 6-phosphate <=> Orthophosphate + D-Fructose 1,6-bisphosphate (R00764, EC 2.7.1.90). Catalysed by ATP-dependent phosphofructokinase / diphosphate-dependent phosphofructokinase: HPC71_07840.
- D-Fructose 1,6-bisphosphate => D-Fructose 6-phosphate. D-Fructose 1,6-bisphosphate + H2O <=> D-Fructose 6-phosphate + Orthophosphate (R00762, EC 3.1.3.11). Catalysed by fructose-1,6-bisphosphatase II: glpX (HPC71_04820).
- alpha-D-Glucose 6-phosphate <=> beta-D-Fructose 6-phosphate (R02740, EC 5.3.1.9). Catalysed by glucose-6-phosphate isomerase: pgi.
- D-Gluconic acid => 6-Phospho-D-gluconate. ATP + D-Gluconic acid <=> ADP + 6-Phospho-D-gluconate (R01737, EC 2.7.1.12). Catalysed by gluconokinase: HPC71_03990.

[Modules complete in this genome]
- Pentose phosphate pathway, oxidative phase, glucose-6P => ribulose-5P (M00006)
- Pentose phosphate pathway, non-oxidative phase, fructose-6P => ribose-5P (M00007)
- Entner-Doudoroff pathway, glucose-6P => glyceraldehyde-3P + pyruvate (M00008)
